One subsystem of EMBL GEMs Meiothermus chliarophilus DSM 9957, a genome-scale metabolic model of Meiothermus chliarophilus DSM 9957: 123 reactions and 33 genes.
The model file names no subsystems; reactions are grouped by the subsystem or pathway that their identifiers have in BiGG, VMH, KEGG or MetaCyc, so a group may be only a fragment of its pathway.

1. 3-oxoacyl-[acyl-carrier-protein] reductase (n-C4:0), EC 1.1.1.100
   Acetoacetyl-ACP + H+ + Nicotinamide adenine dinucleotide phosphate - reduced ⇌ (3R)-3-Hydroxyacyl-[acyl-carrier protein] + Nicotinamide adenine dinucleotide phosphate  (cytosol)
   Genes: WP_027891375.1 or WP_027892077.1 or WP_027893619.1 or WP_027893813.1

2. 3-hydroxyacyl-[acyl-carrier-protein] dehydratase (n-C4:0), EC 4.2.1.58
   (3R)-3-Hydroxyacyl-[acyl-carrier protein] → But-2-enoyl-[acyl-carrier protein] + H2O  (cytosol)
   Genes: WP_027894313.1

3. Enoyl-[acyl-carrier-protein] reductase (NADH) (n-C4:0), EC 2.3.1.-
   But-2-enoyl-[acyl-carrier protein] + H+ + Nicotinamide adenine dinucleotide - reduced → Butyryl-ACP (n-C4:0ACP) + Nicotinamide adenine dinucleotide  (cytosol)
   Genes: WP_027891896.1

4. 3-oxoacyl-[acyl-carrier-protein] synthase (n-C6:0), EC 2.3.1.86
   Butyryl-ACP (n-C4:0ACP) + H+ + Malonyl-[acyl-carrier protein] → 3-Oxohexanoyl-[acyl-carrier protein] + Acyl carrier protein + CO2  (cytosol)
   Genes: WP_027891825.1 or WP_027893815.1

5. 3-oxoacyl-[acyl-carrier-protein] reductase (n-C6:0), EC 2.3.1.86
   3-Oxohexanoyl-[acyl-carrier protein] + H+ + Nicotinamide adenine dinucleotide phosphate - reduced ⇌ (R)-3-Hydroxyhexanoyl-[acyl-carrier protein] + Nicotinamide adenine dinucleotide phosphate  (cytosol)
   Genes: WP_027891375.1 or WP_027892077.1 or WP_027893619.1 or WP_027893813.1

6. 3-hydroxyacyl-[acyl-carrier-protein] dehydratase (n-C6:0), EC 4.2.1.59
   (R)-3-Hydroxyhexanoyl-[acyl-carrier protein] → H2O + Trans-Hex-2-enoyl-[acyl-carrier protein]  (cytosol)
   Genes: WP_027894313.1

7. Enoyl-[acyl-carrier-protein] reductase (NADH) (n-C6:0), EC 2.3.1.-
   H+ + Nicotinamide adenine dinucleotide - reduced + Trans-Hex-2-enoyl-[acyl-carrier protein] → Hexanoyl-ACP (n-C6:0ACP) + Nicotinamide adenine dinucleotide  (cytosol)
   Genes: WP_027891896.1

8. 3-oxoacyl-[acyl-carrier-protein] synthase (n-C8:0), EC 2.3.1.86
   H+ + Hexanoyl-ACP (n-C6:0ACP) + Malonyl-[acyl-carrier protein] → 3-Oxooctanoyl-[acyl-carrier protein] + Acyl carrier protein + CO2  (cytosol)
   Genes: WP_027891825.1 or WP_027893815.1

9. 3-oxoacyl-[acyl-carrier-protein] reductase (n-C8:0), EC 2.3.1.86
   3-Oxooctanoyl-[acyl-carrier protein] + H+ + Nicotinamide adenine dinucleotide phosphate - reduced ⇌ (R)-3-Hydroxyoctanoyl-[acyl-carrier protein] + Nicotinamide adenine dinucleotide phosphate  (cytosol)
   Genes: WP_027891375.1 or WP_027892077.1 or WP_027893619.1 or WP_027893813.1

10. 3-hydroxyacyl-[acyl-carrier-protein] dehydratase (n-C8:0), EC 4.2.1.59
   (R)-3-Hydroxyoctanoyl-[acyl-carrier protein] → H2O + Trans-Oct-2-enoyl-[acyl-carrier protein]  (cytosol)
   Genes: WP_027894313.1

11. Enoyl-[acyl-carrier-protein] reductase (NADH) (n-C8:0), EC 2.3.1.-
   H+ + Nicotinamide adenine dinucleotide - reduced + Trans-Oct-2-enoyl-[acyl-carrier protein] → Nicotinamide adenine dinucleotide + Octanoyl-ACP (n-C8:0ACP)  (cytosol)
   Genes: WP_027891896.1

12. 3-oxoacyl-[acyl-carrier-protein] synthase (n-C10:0), EC 2.3.1.86
   H+ + Malonyl-[acyl-carrier protein] + Octanoyl-ACP (n-C8:0ACP) → 3-Oxodecanoyl-[acyl-carrier protein] + Acyl carrier protein + CO2  (cytosol)
   Genes: WP_027891825.1 or WP_027893815.1

13. 3-oxoacyl-[acyl-carrier-protein] reductase (n-C10:0), EC 2.3.1.86
   3-Oxodecanoyl-[acyl-carrier protein] + H+ + Nicotinamide adenine dinucleotide phosphate - reduced ⇌ (R)-3-Hydroxydecanoyl-[acyl-carrier protein] + Nicotinamide adenine dinucleotide phosphate  (cytosol)
   Genes: WP_027891375.1 or WP_027892077.1 or WP_027893619.1 or WP_027893813.1

14. 3-hydroxyacyl-[acyl-carrier-protein] dehydratase (n-C10:0), EC 4.2.1.59
   (R)-3-Hydroxydecanoyl-[acyl-carrier protein] → H2O + Trans-Dec-2-enoyl-[acyl-carrier protein]  (cytosol)
   Genes: WP_027894313.1

15. Enoyl-[acyl-carrier-protein] reductase (NADH) (n-C10:0), EC 2.3.1.-
   H+ + Nicotinamide adenine dinucleotide - reduced + Trans-Dec-2-enoyl-[acyl-carrier protein] → Decanoyl-ACP (n-C10:0ACP) + Nicotinamide adenine dinucleotide  (cytosol)
   Genes: WP_027891896.1

16. 3-oxoacyl-[acyl-carrier-protein] synthase (n-C12:0), EC 2.3.1.86
   Decanoyl-ACP (n-C10:0ACP) + H+ + Malonyl-[acyl-carrier protein] → 3-Oxododecanoyl-[acyl-carrier protein] + Acyl carrier protein + CO2  (cytosol)
   Genes: WP_027891825.1 or WP_027893815.1

17. 3-oxoacyl-[acyl-carrier-protein] reductase (n-C12:0), EC 2.3.1.86
   3-Oxododecanoyl-[acyl-carrier protein] + H+ + Nicotinamide adenine dinucleotide phosphate - reduced ⇌ (R)-3-Hydroxydodecanoyl-[acyl-carrier protein] + Nicotinamide adenine dinucleotide phosphate  (cytosol)
   Genes: WP_027891375.1 or WP_027892077.1 or WP_027893619.1 or WP_027893813.1

18. 3-hydroxyacyl-[acyl-carrier-protein] dehydratase (n-C12:0), EC 4.2.1.59
   (R)-3-Hydroxydodecanoyl-[acyl-carrier protein] → H2O + Trans-Dodec-2-enoyl-[acyl-carrier protein]  (cytosol)
   Genes: WP_027894313.1

19. Enoyl-[acyl-carrier-protein] reductase (NADH) (n-C12:0), EC 2.3.1.-
   H+ + Nicotinamide adenine dinucleotide - reduced + Trans-Dodec-2-enoyl-[acyl-carrier protein] → Dodecanoyl-ACP (n-C12:0ACP) + Nicotinamide adenine dinucleotide  (cytosol)
   Genes: WP_027891896.1

20. 3-oxoacyl-[acyl-carrier-protein] synthase (n-C14:0), EC 2.3.1.86
   Dodecanoyl-ACP (n-C12:0ACP) + H+ + Malonyl-[acyl-carrier protein] → 3-Oxotetradecanoyl-[acyl-carrier protein] + Acyl carrier protein + CO2  (cytosol)
   Genes: WP_027891825.1 or WP_027893815.1

21. 3-oxoacyl-[acyl-carrier-protein] reductase (n-C14:0), EC 2.3.1.86
   3-Oxotetradecanoyl-[acyl-carrier protein] + H+ + Nicotinamide adenine dinucleotide phosphate - reduced ⇌ (R)-3-Hydroxytetradecanoyl-[acyl-carrier protein] + Nicotinamide adenine dinucleotide phosphate  (cytosol)
   Genes: WP_027891375.1 or WP_027892077.1 or WP_027893619.1 or WP_027893813.1

22. 3-hydroxyacyl-[acyl-carrier-protein] dehydratase (n-C14:0), EC 4.2.1.59
   (R)-3-Hydroxytetradecanoyl-[acyl-carrier protein] → H2O + Trans-Tetradec-2-enoyl-[acyl-carrier protein]  (cytosol)
   Genes: WP_027894313.1

23. Enoyl-[acyl-carrier-protein] reductase (NADH) (n-C14:0), EC 2.3.1.-
   H+ + Nicotinamide adenine dinucleotide - reduced + Trans-Tetradec-2-enoyl-[acyl-carrier protein] → Myristoyl-ACP (n-C14:0ACP) + Nicotinamide adenine dinucleotide  (cytosol)
   Genes: WP_027891896.1

24. 3-oxoacyl-[acyl-carrier-protein] synthase (n-C16:0), EC 2.3.1.86
   H+ + Malonyl-[acyl-carrier protein] + Myristoyl-ACP (n-C14:0ACP) → 3-Oxohexadecanoyl-[acyl-carrier protein] + Acyl carrier protein + CO2  (cytosol)
   Genes: WP_027891825.1 or WP_027893815.1

25. 3-oxoacyl-[acyl-carrier-protein] reductase (n-C16:0), EC 2.3.1.86
   3-Oxohexadecanoyl-[acyl-carrier protein] + H+ + Nicotinamide adenine dinucleotide phosphate - reduced ⇌ R-3-hydroxypalmitoyl-[acyl-carrier protein] + Nicotinamide adenine dinucleotide phosphate  (cytosol)
   Genes: WP_027891375.1 or WP_027892077.1 or WP_027893619.1 or WP_027893813.1

26. 3-hydroxyacyl-[acyl-carrier-protein] dehydratase (n-C16:0), EC 4.2.1.59
   R-3-hydroxypalmitoyl-[acyl-carrier protein] → H2O + Trans-Hexadec-2-enoyl-[acyl-carrier protein]  (cytosol)
   Genes: WP_027894313.1

27. Enoyl-[acyl-carrier-protein] reductase (NADH) (n-C16:0), EC 1.3.1.9
   H+ + Nicotinamide adenine dinucleotide - reduced + Trans-Hexadec-2-enoyl-[acyl-carrier protein] → Nicotinamide adenine dinucleotide + Palmitoyl-ACP (n-C16:0ACP)  (cytosol)
   Genes: WP_027891896.1

28. 3-oxoacyl-[acyl-carrier-protein] synthase (n-C18:0), EC 2.3.1.41
   H+ + Malonyl-[acyl-carrier protein] + Palmitoyl-ACP (n-C16:0ACP) → 3-Oxooctadecanoyl-[acyl-carrier protein] + Acyl carrier protein + CO2  (cytosol)
   Genes: WP_027891825.1 or WP_027893815.1

29. 3-oxoacyl-[acyl-carrier-protein] reductase (n-C18:0), EC 1.1.1.100
   3-Oxooctadecanoyl-[acyl-carrier protein] + H+ + Nicotinamide adenine dinucleotide phosphate - reduced ⇌ (R)-3-Hydroxyoctadecanoyl-[acyl-carrier protein] + Nicotinamide adenine dinucleotide phosphate  (cytosol)
   Genes: WP_027891375.1 or WP_027892077.1 or WP_027893619.1 or WP_027893813.1

30. 3-hydroxyacyl-[acyl-carrier-protein] dehydratase (n-C18:0), EC 4.2.1.61
   (R)-3-Hydroxyoctadecanoyl-[acyl-carrier protein] → H2O + Trans-octadec-2-enoyl-[acyl-carrier protein]  (cytosol)
   Genes: WP_027894313.1

31. Enoyl-[acyl-carrier-protein] reductase (NADH) (n-C18:0), EC 1.3.1.9
   H+ + Nicotinamide adenine dinucleotide - reduced + Trans-octadec-2-enoyl-[acyl-carrier protein] → Nicotinamide adenine dinucleotide + Octadecanoyl-ACP (n-C18:0ACP)  (cytosol)
   Genes: WP_027891896.1

32. Enoyl-[acyl-carrier-protein] reductase (NADPH) (n-C18:0), EC 1.3.1.10
   H+ + Nicotinamide adenine dinucleotide phosphate - reduced + Trans-octadec-2-enoyl-[acyl-carrier protein] → Nicotinamide adenine dinucleotide phosphate + Octadecanoyl-ACP (n-C18:0ACP)  (cytosol)
   Genes: WP_027891896.1

33. Acyl-[acyl-carrier-protein] synthetase (n-C14:0), EC 6.2.1.20
   Acyl carrier protein + ATP + Tetradecanoate (n-C14:0) → AMP + Myristoyl-ACP (n-C14:0ACP) + Diphosphate  (cytosol)
   Genes: WP_051303845.1

34. Acyl-[acyl-carrier-protein] synthetase  (n-C14:1), EC 6.2.1.20
   Acyl carrier protein + ATP + Tetradecenoate (n-C14:1) → AMP + Diphosphate + Cis-tetradec-7-enoyl-[acyl-carrier protein] (n-C14:1)  (cytosol)
   Genes: WP_051303845.1

35. 3-oxoacyl-[acyl-carrier-protein] synthase (n-C16:1), EC 2.3.1.41
   H+ + Malonyl-[acyl-carrier protein] + Cis-tetradec-7-enoyl-[acyl-carrier protein] (n-C14:1) → 3-oxo-cis-palm-9-eoyl-[acyl-carrier protein] + Acyl carrier protein + CO2  (cytosol)
   Genes: WP_027891825.1 or WP_027893815.1

36. 3-oxoacyl-[acyl-carrier-protein] reductase (n-C16:1), EC 1.1.1.100
   3-oxo-cis-palm-9-eoyl-[acyl-carrier protein] + H+ + Nicotinamide adenine dinucleotide phosphate - reduced → (R)-3-hydroxy-cis-palm-9-eoyl-[acyl-carrier protein] + Nicotinamide adenine dinucleotide phosphate  (cytosol)
   Genes: WP_027891375.1 or WP_027892077.1 or WP_027893619.1 or WP_027893813.1

37. 3-hydroxyacyl-[acyl-carrier-protein] dehydratase (n-C16:1), EC 4.2.1.61
   (R)-3-hydroxy-cis-palm-9-eoyl-[acyl-carrier protein] → H2O + Trans-3-cis-9-palmitoleoyl-[acyl-carrier protein]  (cytosol)
   Genes: WP_027894313.1

38. Enoyl-[acyl-carrier-protein] reductase (NADH) (n-C16:1), EC 1.3.1.9
   H+ + Nicotinamide adenine dinucleotide - reduced + Trans-3-cis-9-palmitoleoyl-[acyl-carrier protein] → Cis-hexadec-9-enoyl-[acyl-carrier protein] (n-C16:1) + Nicotinamide adenine dinucleotide  (cytosol)
   Genes: WP_027891896.1

39. 3-oxoacyl-[acyl-carrier-protein] synthase (n-C18:1), EC 2.3.1.179
   H+ + Cis-hexadec-9-enoyl-[acyl-carrier protein] (n-C16:1) + Malonyl-[acyl-carrier protein] → 3-oxo-cis-vacc-11-enoyl-[acyl-carrier protein] + Acyl carrier protein + CO2  (cytosol)
   Genes: WP_027891825.1 or WP_027893815.1

40. 3-oxoacyl-[acyl-carrier-protein] reductase (n-C18:1), EC 1.1.1.100
   3-oxo-cis-vacc-11-enoyl-[acyl-carrier protein] + H+ + Nicotinamide adenine dinucleotide phosphate - reduced → (R)-3-hydroxy-cis-vacc-11-enoyl-[acyl-carrier protein] + Nicotinamide adenine dinucleotide phosphate  (cytosol)
   Genes: WP_027891375.1 or WP_027892077.1 or WP_027893619.1 or WP_027893813.1

41. 3-hydroxyacyl-[acyl-carrier-protein] dehydratase (n-C18:1), EC 4.2.1.61
   (R)-3-hydroxy-cis-vacc-11-enoyl-[acyl-carrier protein] → H2O + Trans-3-cis-11-vacceoyl-[acyl-carrier protein]  (cytosol)
   Genes: WP_027894313.1

42. Enoyl-[acyl-carrier-protein] reductase (NADH) (n-C18:1), EC 1.3.1.9
   H+ + Nicotinamide adenine dinucleotide - reduced + Trans-3-cis-11-vacceoyl-[acyl-carrier protein] → Nicotinamide adenine dinucleotide + Cis-octadec-11-enoyl-[acyl-carrier protein] (n-C18:1)  (cytosol)
   Genes: WP_027891896.1

43. Enoyl-[acyl-carrier-protein] reductase (NADPH) (n-C18:1), EC 1.3.1.10
   H+ + Nicotinamide adenine dinucleotide phosphate - reduced + Trans-3-cis-11-vacceoyl-[acyl-carrier protein] → Nicotinamide adenine dinucleotide phosphate + Cis-octadec-11-enoyl-[acyl-carrier protein] (n-C18:1)  (cytosol)
   Genes: WP_027891896.1

44. Acyl-[acyl-carrier-protein] synthetase  (n-C16:0), EC 6.2.1.20
   Acyl carrier protein + ATP + Hexadecanoate (n-C16:0) → AMP + Palmitoyl-ACP (n-C16:0ACP) + Diphosphate  (cytosol)
   Genes: WP_051303845.1

45. Acyl-[acyl-carrier-protein] synthetase  (n-C16:1)
   Acyl carrier protein + ATP + Hexadecenoate (n-C16:1) → AMP + Cis-hexadec-9-enoyl-[acyl-carrier protein] (n-C16:1) + Diphosphate  (cytosol)
   Genes: WP_051303845.1

46. Acyl-[acyl-carrier-protein] synthetase  (n-C18:1)
   Acyl carrier protein + ATP + Octadecenoate (n-C18:1) → AMP + Cis-octadec-11-enoyl-[acyl-carrier protein] (n-C18:1) + Diphosphate  (cytosol)
   Genes: WP_051303845.1

47. Acyl-[acyl-carrier-protein] synthetase  (n-C18:0), EC 6.2.1.20
   Acyl carrier protein + ATP + Octadecanoate (n-C18:0) → AMP + Octadecanoyl-ACP (n-C18:0ACP) + Diphosphate  (cytosol)
   Genes: WP_051303845.1

48. Acyl-[acyl-carrier-protein] synthetase  (n-C12:0), EC 6.2.1.
   Acyl carrier protein + ATP + Dodecanoate (n-C12:0) → AMP + Dodecanoyl-ACP (n-C12:0ACP) + Diphosphate  (cytosol)
   Genes: WP_051303845.1

49. Acyl-[acyl-carrier-protein] synthetase  (n-C10:0), EC 6.2.1.20
   Acyl carrier protein + ATP + Decanoate (n-C10:0) → AMP + Decanoyl-ACP (n-C10:0ACP) + Diphosphate  (cytosol)
   Genes: WP_051303845.1

50. Fatty-acyl-ACP hydrolase, EC 3.1.2.21
   Decanoyl-ACP (n-C10:0ACP) + H2O → Acyl carrier protein + Decanoate (n-C10:0) + H+  (cytosol)

51. Acyl-[acyl-carrier-protein] synthetase  (n-C8:0), EC 6.2.1.
   Acyl carrier protein + ATP + Octanoate (n-C8:0) → AMP + Octanoyl-ACP (n-C8:0ACP) + Diphosphate  (cytosol)
   Genes: WP_051303845.1

52. Enoyl-[acyl-carrier-protein] reductase (NADPH) (n-C16:1), EC 1.3.1.10
   H+ + Nicotinamide adenine dinucleotide phosphate - reduced + Trans-3-cis-9-palmitoleoyl-[acyl-carrier protein] → Cis-hexadec-9-enoyl-[acyl-carrier protein] (n-C16:1) + Nicotinamide adenine dinucleotide phosphate  (cytosol)
   Genes: WP_027891896.1

53. Enoyl-[acyl-carrier-protein] reductase (NADPH) (n-C16:0), EC 1.3.1.10
   H+ + Nicotinamide adenine dinucleotide phosphate - reduced + Trans-Hexadec-2-enoyl-[acyl-carrier protein] → Nicotinamide adenine dinucleotide phosphate + Palmitoyl-ACP (n-C16:0ACP)  (cytosol)
   Genes: WP_027891896.1

54. Enoyl-[acyl-carrier-protein] reductase (NADPH) (n-C14:0), EC 2.3.1.86
   H+ + Nicotinamide adenine dinucleotide phosphate - reduced + Trans-Tetradec-2-enoyl-[acyl-carrier protein] → Myristoyl-ACP (n-C14:0ACP) + Nicotinamide adenine dinucleotide phosphate  (cytosol)
   Genes: WP_027891896.1

55. Enoyl-[acyl-carrier-protein] reductase (NADPH) (n-C12:0), EC 2.3.1.86
   H+ + Nicotinamide adenine dinucleotide phosphate - reduced + Trans-Dodec-2-enoyl-[acyl-carrier protein] → Dodecanoyl-ACP (n-C12:0ACP) + Nicotinamide adenine dinucleotide phosphate  (cytosol)
   Genes: WP_027891896.1

56. Enoyl-[acyl-carrier-protein] reductase (NADPH) (n-C10:0), EC 2.3.1.86
   H+ + Nicotinamide adenine dinucleotide phosphate - reduced + Trans-Dec-2-enoyl-[acyl-carrier protein] → Decanoyl-ACP (n-C10:0ACP) + Nicotinamide adenine dinucleotide phosphate  (cytosol)
   Genes: WP_027891896.1

57. Trans-2-decenoyl-ACP isomerase
   Trans-Dec-2-enoyl-[acyl-carrier protein] ⇌ Cis-dec-3-enoyl-[acyl-carrier protein] (n-C10:1)  (cytosol)

58. 3-oxoacyl-[acyl-carrier-protein] synthase (n-C12:1), EC 2.3.1.41
   Cis-dec-3-enoyl-[acyl-carrier protein] (n-C10:1) + H+ + Malonyl-[acyl-carrier protein] → 3-oxo-cis-dodec-5-enoyl-[acyl-carrier protein] + Acyl carrier protein + CO2  (cytosol)
   Genes: WP_027891825.1 or WP_027893815.1

59. 3-oxoacyl-[acyl-carrier-protein] reductase (n-C12:1), EC 1.1.1.100
   3-oxo-cis-dodec-5-enoyl-[acyl-carrier protein] + H+ + Nicotinamide adenine dinucleotide phosphate - reduced → (R)-3-hydroxy-cis-dodec-5-enoyl-[acyl-carrier protein] + Nicotinamide adenine dinucleotide phosphate  (cytosol)
   Genes: WP_027891375.1 or WP_027892077.1 or WP_027893619.1 or WP_027893813.1

60. 3-hydroxyacyl-[acyl-carrier-protein] dehydratase (n-C12:1), EC 4.2.1.61
   (R)-3-hydroxy-cis-dodec-5-enoyl-[acyl-carrier protein] → H2O + Trans-3-cis-5-dodecenoyl-[acyl-carrier protein]  (cytosol)
   Genes: WP_027894313.1

61. Enoyl-[acyl-carrier-protein] reductase (NADH) (n-C12:1), EC 1.3.1.9
   H+ + Nicotinamide adenine dinucleotide - reduced + Trans-3-cis-5-dodecenoyl-[acyl-carrier protein] → Cis-dodec-5-enoyl-[acyl-carrier protein] (n-C12:1) + Nicotinamide adenine dinucleotide  (cytosol)
   Genes: WP_027891896.1

62. 3-oxoacyl-[acyl-carrier-protein] synthase (n-C14:1), EC 2.3.1.41
   Cis-dodec-5-enoyl-[acyl-carrier protein] (n-C12:1) + H+ + Malonyl-[acyl-carrier protein] → 3-oxo-cis-myristol-7-eoyl-[acyl-carrier protein] + Acyl carrier protein + CO2  (cytosol)
   Genes: WP_027891825.1 or WP_027893815.1

63. 3-oxoacyl-[acyl-carrier-protein] reductase (n-C14:1), EC 1.1.1.100
   3-oxo-cis-myristol-7-eoyl-[acyl-carrier protein] + H+ + Nicotinamide adenine dinucleotide phosphate - reduced → (R)-3-hydroxy-cis-myristol-7-eoyl-[acyl-carrier protein] + Nicotinamide adenine dinucleotide phosphate  (cytosol)
   Genes: WP_027891375.1 or WP_027892077.1 or WP_027893619.1 or WP_027893813.1

64. 3-hydroxyacyl-[acyl-carrier-protein] dehydratase (n-C14:1), EC 4.2.1.61
   (R)-3-hydroxy-cis-myristol-7-eoyl-[acyl-carrier protein] → H2O + Trans-3-cis-7-myristoleoyl-[acyl-carrier protein]  (cytosol)
   Genes: WP_027894313.1

65. Enoyl-[acyl-carrier-protein] reductase (NADH) (n-C14:1), EC 1.3.1.9
   H+ + Nicotinamide adenine dinucleotide - reduced + Trans-3-cis-7-myristoleoyl-[acyl-carrier protein] → Nicotinamide adenine dinucleotide + Cis-tetradec-7-enoyl-[acyl-carrier protein] (n-C14:1)  (cytosol)
   Genes: WP_027891896.1

66. Enoyl-[acyl-carrier-protein] reductase (NADPH) (n-C14:1), EC 1.3.1.10
   H+ + Nicotinamide adenine dinucleotide phosphate - reduced + Trans-3-cis-7-myristoleoyl-[acyl-carrier protein] → Nicotinamide adenine dinucleotide phosphate + Cis-tetradec-7-enoyl-[acyl-carrier protein] (n-C14:1)  (cytosol)
   Genes: WP_027891896.1

67. Enoyl-[acyl-carrier-protein] reductase (NADPH) (n-C12:1), EC 1.3.1.10
   H+ + Nicotinamide adenine dinucleotide phosphate - reduced + Trans-3-cis-5-dodecenoyl-[acyl-carrier protein] → Cis-dodec-5-enoyl-[acyl-carrier protein] (n-C12:1) + Nicotinamide adenine dinucleotide phosphate  (cytosol)
   Genes: WP_027891896.1

68. Enoyl-[acyl-carrier-protein] reductase (NADPH) (n-C8:0), EC 2.3.1.86
   H+ + Nicotinamide adenine dinucleotide phosphate - reduced + Trans-Oct-2-enoyl-[acyl-carrier protein] → Nicotinamide adenine dinucleotide phosphate + Octanoyl-ACP (n-C8:0ACP)  (cytosol)
   Genes: WP_027891896.1

69. Enoyl-[acyl-carrier-protein] reductase (NADPH) (n-C6:0), EC 2.3.1.86
   H+ + Nicotinamide adenine dinucleotide phosphate - reduced + Trans-Hex-2-enoyl-[acyl-carrier protein] → Hexanoyl-ACP (n-C6:0ACP) + Nicotinamide adenine dinucleotide phosphate  (cytosol)
   Genes: WP_027891896.1

70. Enoyl-[acyl-carrier-protein] reductase (NADPH) (n-C4:0), EC 2.3.1.86
   But-2-enoyl-[acyl-carrier protein] + H+ + Nicotinamide adenine dinucleotide phosphate - reduced → Butyryl-ACP (n-C4:0ACP) + Nicotinamide adenine dinucleotide phosphate  (cytosol)
   Genes: WP_027891896.1

71. D-alanine-D-alanine ligase (reversible), EC 6.3.2.4
   2 D-Alanine + ATP ⇌ ADP + D-Alanyl-D-alanine + H+ + Phosphate  (cytosol)
   Genes: WP_027892521.1

72. UDP-N-acetylmuramoyl-L-alanyl-D-glutamyl-meso-2,6-diaminopimeloyl-D-alanyl-D-alanine synthetase, EC 6.3.2.10
   D-Alanyl-D-alanine + ATP + UDP-N-acetylmuramoyl-L-alanyl-D-gamma-glutamyl-meso-2,6-diaminopimelate → ADP + H+ + Phosphate + UDP-N-acetylmuramoyl-L-alanyl-D-glutamyl-meso-2,6-diaminopimeloyl-D-alanyl-D-alanine  (cytosol)
   Genes: WP_084542315.1

73. Phospho-N-acetylmuramoyl-pentapeptide-transferase (meso-2,6-diaminopimelate), EC 2.7.8.13
   Undecaprenyl phosphate + UDP-N-acetylmuramoyl-L-alanyl-D-glutamyl-meso-2,6-diaminopimeloyl-D-alanyl-D-alanine → Undecaprenyl-diphospho-N-acetylmuramoyl-L-alanyl-D-glutamyl-meso-2,6-diaminopimeloyl-D-alanyl-D-alanine + UMP  (cytosol)
   Genes: WP_027893464.1

74. UDP-N-acetylglucosamine-N-acetylmuramyl-(pentapeptide)pyrophosphoryl-undecaprenol N-acetylglucosamine transferase, EC 2.4.1.227
   UDP-N-acetyl-D-glucosamine + Undecaprenyl-diphospho-N-acetylmuramoyl-L-alanyl-D-glutamyl-meso-2,6-diaminopimeloyl-D-alanyl-D-alanine → H+ + Undecaprenyl-diphospho-N-acetylmuramoyl-(N-acetylglucosamine)-L-ala-D-glu-meso-2,6-diaminopimeloyl-D-ala-D-ala + UDP  (cytosol)

75. Ethanolamine ammonia-lyase, EC 4.3.1.7
   Ethanolamine → Acetaldehyde + Ammonium  (cytosol)

76. Fatty-acid-CoA ligase (decanoate transport via vectoral Co-A coupling)
   ATP [cytosol] + Coenzyme A [cytosol] + Decanoate (n-C10:0) [periplasm] + H+ [periplasm] → AMP [cytosol] + Decanoyl-CoA (n-C10:0CoA) [cytosol] + H+ [cytosol] + Diphosphate [cytosol]
   Genes: WP_027892086.1

77. Fatty-acid-CoA ligase (dodecanoate transport via vectoral Co-A coupling)
   ATP [cytosol] + Coenzyme A [cytosol] + Dodecanoate (n-C12:0) [periplasm] + H+ [periplasm] → AMP [cytosol] + Dodecanoyl-CoA (n-C12:0CoA) [cytosol] + H+ [cytosol] + Diphosphate [cytosol]
   Genes: WP_027892086.1

78. Fatty-acid-CoA ligase (tetradecanoate transport via vectoral Co-A coupling)
   ATP [cytosol] + Coenzyme A [cytosol] + H+ [periplasm] + Tetradecanoate (n-C14:0) [periplasm] → AMP [cytosol] + H+ [cytosol] + Diphosphate [cytosol] + Tetradecanoyl-CoA (n-C14:0CoA) [cytosol]
   Genes: WP_027892086.1

79. Fatty-acid-CoA thioesterase (tetradecanoate), EC 3.1.2.2
   H2O + Tetradecanoyl-CoA (n-C14:0CoA) → Coenzyme A + H+ + Tetradecanoate (n-C14:0)  (cytosol)
   Genes: WP_051303936.1

80. Fatty-acid-CoA ligase (tetradecenoate transport via vectoral Co-A coupling)
   ATP [cytosol] + Coenzyme A [cytosol] + H+ [periplasm] + Tetradecenoate (n-C14:1) [periplasm] → AMP [cytosol] + H+ [cytosol] + Diphosphate [cytosol] + Tetradecenoyl-CoA (n-C14:1CoA) [cytosol]
   Genes: WP_027892086.1

81. Fatty-acid-CoA ligase (hexadecanoate transport via vectoral Co-A coupling)
   ATP [cytosol] + Coenzyme A [cytosol] + H+ [periplasm] + Hexadecanoate (n-C16:0) [periplasm] → AMP [cytosol] + H+ [cytosol] + Palmitoyl-CoA (n-C16:0CoA) [cytosol] + Diphosphate [cytosol]
   Genes: WP_027892086.1

82. Fatty-acid-CoA thioesterase (hexadecanoate), EC 3.1.2.22
   H2O + Palmitoyl-CoA (n-C16:0CoA) → Coenzyme A + H+ + Hexadecanoate (n-C16:0)  (cytosol)
   Genes: WP_051303936.1

83. Fatty-acid-CoA ligase (hexadecenoate transport via vectoral Co-A coupling)
   ATP [cytosol] + Coenzyme A [cytosol] + H+ [periplasm] + Hexadecenoate (n-C16:1) [periplasm] → AMP [cytosol] + H+ [cytosol] + Hexadecenoyl-CoA (n-C16:1CoA) [cytosol] + Diphosphate [cytosol]
   Genes: WP_027892086.1

84. Fatty-acid-CoA thioesterase (hexadecenoate)
   H2O + Hexadecenoyl-CoA (n-C16:1CoA) → Coenzyme A + H+ + Hexadecenoate (n-C16:1)  (cytosol)
   Genes: WP_051303936.1

85. Fatty-acid-CoA ligase (octadecanoate transport via vectoral Co-A coupling)
   ATP [cytosol] + Coenzyme A [cytosol] + H+ [periplasm] + Octadecanoate (n-C18:0) [periplasm] → AMP [cytosol] + H+ [cytosol] + Diphosphate [cytosol] + Stearoyl-CoA (n-C18:0CoA) [cytosol]
   Genes: WP_027892086.1

86. Fatty-acid-CoA thioesterase (octadecanoate), EC 3.1.2.2
   H2O + Stearoyl-CoA (n-C18:0CoA) → Coenzyme A + H+ + Octadecanoate (n-C18:0)  (cytosol)

87. Fatty-acid-CoA ligase (octadecenoate transport via vectoral Co-A coupling)
   ATP [cytosol] + Coenzyme A [cytosol] + H+ [periplasm] + Octadecenoate (n-C18:1) [periplasm] → AMP [cytosol] + H+ [cytosol] + Octadecenoyl-CoA (n-C18:1CoA) [cytosol] + Diphosphate [cytosol]
   Genes: WP_027892086.1

88. Fatty-acid-CoA thioesterase (octadecenoate)
   H2O + Octadecenoyl-CoA (n-C18:1CoA) → Coenzyme A + H+ + Octadecenoate (n-C18:1)  (cytosol)

89. Fatty-acid-CoA ligase (hexanoate transport via vectoral Co-A coupling)
   ATP [cytosol] + Coenzyme A [cytosol] + H+ [periplasm] + Hexanoate (n-C6:0) [periplasm] → AMP [cytosol] + H+ [cytosol] + Hexanoyl-CoA (n-C6:0CoA) [cytosol] + Diphosphate [cytosol]
   Genes: WP_027892086.1

90. Fatty-acid-CoA ligase (octanoate transport via vectoral Co-A coupling)
   ATP [cytosol] + Coenzyme A [cytosol] + H+ [periplasm] + Octanoate (n-C8:0) [periplasm] → AMP [cytosol] + H+ [cytosol] + Octanoyl-CoA (n-C8:0CoA) [cytosol] + Diphosphate [cytosol]
   Genes: WP_027892086.1

91. Fatty-acid-CoA thioesterase (octanoate)
   H2O + Octanoyl-CoA (n-C8:0CoA) → Coenzyme A + H+ + Octanoate (n-C8:0)  (cytosol)

92. Glucosamine-1-phosphate N-acetyltransferase, EC 2.3.1.157
   Acetyl-CoA + D-Glucosamine 1-phosphate → N-Acetyl-D-glucosamine 1-phosphate + Coenzyme A + H+  (cytosol)
   Genes: WP_027892302.1

93. UDP-N-acetylglucosamine diphosphorylase, EC 2.7.7.23
   N-Acetyl-D-glucosamine 1-phosphate + H+ + UTP → Diphosphate + UDP-N-acetyl-D-glucosamine  (cytosol)
   Genes: WP_027892302.1

94. UDP-N-acetylglucosamine 1-carboxyvinyltransferase, EC 2.5.1.7
   Phosphoenolpyruvate + UDP-N-acetyl-D-glucosamine → Phosphate + UDP-N-acetyl-3-O-(1-carboxyvinyl)-D-glucosamine  (cytosol)
   Genes: WP_027892345.1

95. UDP-N-acetylenolpyruvoylglucosamine reductase, EC 1.3.1.98
   H+ + Nicotinamide adenine dinucleotide phosphate - reduced + UDP-N-acetyl-3-O-(1-carboxyvinyl)-D-glucosamine → Nicotinamide adenine dinucleotide phosphate + UDP-N-acetylmuramate  (cytosol)
   Genes: WP_027893466.1

96. UDP-N-acetylmuramoyl-L-alanine synthetase, EC 6.3.2.8
   L-Alanine + ATP + UDP-N-acetylmuramate → ADP + H+ + Phosphate + UDP-N-acetylmuramoyl-L-alanine  (cytosol)
   Genes: WP_051304181.1

97. UDP-N-acetylmuramoyl-L-alanyl-D-glutamate synthetase, EC 6.3.2.9
   ATP + D-Glutamate + UDP-N-acetylmuramoyl-L-alanine → ADP + H+ + Phosphate + UDP-N-acetylmuramoyl-L-alanyl-D-glutamate  (cytosol)

98. UDP-N-acetylmuramoyl-L-alanyl-D-glutamyl-meso-2,6-diaminopimelate synthetase, EC 6.3.2.13
   Meso-2,6-Diaminoheptanedioate + ATP + UDP-N-acetylmuramoyl-L-alanyl-D-glutamate → ADP + H+ + Phosphate + UDP-N-acetylmuramoyl-L-alanyl-D-gamma-glutamyl-meso-2,6-diaminopimelate  (cytosol)
   Genes: WP_027892176.1

99. Alpha-D-glucose cytidylyltransferase, EC 2.7.7.33
   CTP + D-Glucose 1-phosphate + H+ ⇌ Diphosphate + CDP-glucose  (cytosol)
   Genes: WP_027891597.1

100. CDP glucose 4 6 dehydratase, EC 4.2.1.45
   CDP-glucose → H2O + CDP-4-dehydro-6-deoxy-D-glucose  (cytosol)

101. CDP 4 dehydro 6 deoxyglucose reductase
   H+ + Nicotinamide adenine dinucleotide - reduced + CDP-4-dehydro-6-deoxy-D-glucose → H2O + Nicotinamide adenine dinucleotide + CDP-4-dehydro-3-6-dideoxy-D-glucose  (cytosol)

102. CDP abequose synthase
   H+ + Nicotinamide adenine dinucleotide - reduced + CDP-4-dehydro-3-6-dideoxy-D-glucose → Nicotinamide adenine dinucleotide + CDP-abequose  (cytosol)

103. Abequosyl transferase
   CDP-abequose + Undecaprenyl diphosphate galactose-rhamnose-mannose → CDP + H+ + Undecaprenyl diphosphate galactose-rhamnose-mannose-abequose  (cytosol)

104. O-antigen Acetyl-Transferase
   Acetyl-CoA + Undecaprenyl diphosphate galactose-rhamnose-mannose-abequose → Coenzyme A + Undecaprenyl diphosphate galactose-rhamnose-mannose-abequose-acetyl  (cytosol)

105. Glucose-1-phosphate thymidylyltransferase, EC 2.7.7.24
   DTTP + D-Glucose 1-phosphate + H+ → DTDPglucose + Diphosphate  (cytosol)
   Genes: WP_027891597.1

106. DTDPglucose 4,6-dehydratase, EC 4.2.1.46
   DTDPglucose → DTDP-4-dehydro-6-deoxy-D-glucose + H2O  (cytosol)
   Genes: WP_036218059.1 or WP_036218250.1

107. DTDP-4-dehydrorhamnose 3,5-epimerase, EC 5.1.3.13
   DTDP-4-dehydro-6-deoxy-D-glucose → DTDP-4-dehydro-6-deoxy-L-mannose  (cytosol)
   Genes: WP_027891968.1

108. UTP-glucose-1-phosphate uridylyltransferase (irreversible), EC 2.7.7.9
   D-Glucose 1-phosphate + H+ + UTP → Diphosphate + UDPglucose  (cytosol)
   Genes: WP_027891469.1

109. UDPglucose 6-dehydrogenase, EC 1.1.1.22
   H2O + 2 Nicotinamide adenine dinucleotide + UDPglucose → 3 H+ + 2 Nicotinamide adenine dinucleotide - reduced + UDP-D-glucuronate  (cytosol)
   Genes: WP_027891370.1

110. Glutamine-fructose-6-phosphate transaminase, EC 2.6.1.16
   D-Fructose 6-phosphate + L-Glutamine → D-Glucosamine 6-phosphate + L-Glutamate  (cytosol)
   Genes: WP_027891291.1 or WP_036218224.1

111. Phosphoglucosamine mutase, EC 5.4.2.10
   D-Glucosamine 1-phosphate ⇌ D-Glucosamine 6-phosphate  (cytosol)
   Genes: WP_027891541.1 or WP_027893182.1

112. Glutamate racemase, EC 5.1.1.3
   D-Glutamate ⇌ L-Glutamate  (cytosol)
   Genes: WP_084542477.1

113. Mannose-1-phosphate guanylyltransferase (GDP), EC 2.7.7.22
   GDP + H+ + D-Mannose 1-phosphate → GDP-D-mannose + Phosphate  (cytosol)
   Genes: WP_027893630.1

114. Mannosyl transferase
   GDP-D-mannose + Undecaprenyl diphosphate galactose-rhamnose → GDP + H+ + Undecaprenyl diphosphate galactose-rhamnose-mannose  (cytosol)

115. Murein polymerizing transglycosylase
   2 Undecaprenyl-diphospho-N-acetylmuramoyl-(N-acetylglucosamine)-L-ala-D-glu-meso-2,6-diaminopimeloyl-D-ala-D-ala → 2 H+ + Two linked disacharide pentapeptide murein units (uncrosslinked, middle of chain) + 2 Undecaprenyl diphosphate  (extracellular space)
   Genes: WP_027894205.1

116. Murein crosslinking transpeptidase 1A:(A2pm->D-ala) (periplasm)
   Two linked disacharide pentapeptide murein units (uncrosslinked, middle of chain) → D-Alanine + Two disacharide linked murein units, pentapeptide crosslinked tetrapeptide (A2pm->D-ala) (middle of chain)  (extracellular space)
   Genes: WP_027894205.1

117. Murein crosslinking transpeptidase 1B:(A2pm->A2pm) (periplasm)
   Two linked disacharide pentapeptide murein units (uncrosslinked, middle of chain) → D-Alanyl-D-alanine + Two disacharide linked murein units, pentapeptide corsslinked tripeptide (A2pm->A2pm) (middle of chain)  (extracellular space)
   Genes: WP_027894205.1

118. Murein polymerizing transglycosylase 2 (three linked units)
   Two linked disacharide pentapeptide murein units (uncrosslinked, middle of chain) + Undecaprenyl-diphospho-N-acetylmuramoyl-(N-acetylglucosamine)-L-ala-D-glu-meso-2,6-diaminopimeloyl-D-ala-D-ala → H+ + Three linked disacharide pentapeptide murein units (uncrosslinked, middle of chain) + Undecaprenyl diphosphate  (extracellular space)
   Genes: WP_027894205.1

119. Murein crosslinking transpeptidase 1A:(A2pm->D-ala) (periplasm)
   Three linked disacharide pentapeptide murein units (uncrosslinked, middle of chain) → 2 D-Alanine + Three disacharide linked murein units (pentapeptide crosslinked tetrapeptide (A2pm->D-ala) tetrapeptide corsslinked tetrapeptide (A2pm->D-ala)) (middle of chain)  (extracellular space)
   Genes: WP_027894205.1

120. Undecaprenyl-diphosphatase (periplasm)
   H2O + Undecaprenyl diphosphate → H+ + Phosphate + Undecaprenyl phosphate  (extracellular space)
   Genes: WP_027893990.1

121. Undecaprenyl-diphosphatase
   H2O + Undecaprenyl diphosphate → H+ + Phosphate + Undecaprenyl phosphate  (cytosol)
   Genes: WP_027893990.1

122. Undecaprenol-phosphate galactosephosphotransferase
   2 H+ + Undecaprenyl phosphate + UDPgalactose → UMP + Undecaprenyl diphosphate galactose  (cytosol)

123. Rhamnosyl transferase
   DTDP-L-rhamnose + Undecaprenyl diphosphate galactose → DTDP + H+ + Undecaprenyl diphosphate galactose-rhamnose  (cytosol)

Genes: WP_027894313.1, WP_027891375.1, WP_027892077.1, WP_027893619.1, WP_027893813.1, WP_027891825.1, WP_027893815.1, WP_051303845.1, WP_027892521.1, WP_027891896.1, WP_051303936.1, WP_027892086.1, WP_027892302.1, WP_027891597.1, WP_027891469.1, WP_027891291.1, WP_036218224.1, WP_084542477.1, WP_027893630.1, WP_027894205.1, WP_027893464.1, WP_027891541.1, WP_027893182.1, WP_027891968.1, WP_036218059.1, WP_036218250.1, WP_027892176.1, WP_027892345.1, WP_051304181.1, WP_027893466.1, WP_027893990.1, WP_027891370.1, WP_084542315.1

Subsystem: Cell Envelope Biosynthesis